Butanoate metabolism - Torulaspora delbrueckii
KEGG pathway tdl00650
Organism: Torulaspora delbrueckii (Eukaryotes > Fungi > Ascomycetes > Saccharomycetes)
Projected from a reference pathway through KEGG orthologs, so not all of it need apply to this organism.
Class: Metabolism > Carbohydrate metabolism

GABA (gamma-Aminobutyrate) shunt (module M00027, complete in this genome):
1) L-Glutamate => 4-Aminobutanoate. L-Glutamate <=> 4-Aminobutanoate + CO2 (R00261, EC 4.1.1.15). Catalysed by glutamate decarboxylase: TDEL0B00960 (TDEL_0B00960).
2) 4-Aminobutanoate <=> Succinate semialdehyde. 4-Aminobutanoate + 2-Oxoglutarate <=> Succinate semialdehyde + L-Glutamate (R01648, EC 2.6.1.19). Catalysed by 4-aminobutyrate aminotransferase / (S)-3-amino-2-methylpropionate transaminase: TDEL0D02960 (TDEL_0D02960).
3) Succinate semialdehyde => Succinate. Succinate semialdehyde + NAD+ + H2O <=> Succinate + NADH + H+ (R00713, EC 1.2.1.16). Catalysed by succinate-semialdehyde dehydrogenase / glutarate-semialdehyde dehydrogenase: TDEL0B04420 (TDEL_0B04420), TDEL0D04230 (TDEL_0D04230). Alternatively: Succinate semialdehyde + NADP+ + H2O <=> Succinate + NADPH + H+ (R00714, EC 1.2.1.16, 1.2.1.79). Catalysed by succinate-semialdehyde dehydrogenase / glutarate-semialdehyde dehydrogenase: TDEL0B04420, TDEL0D04230.

Further reactions:
  Acetyl-CoA <=> Acetoacetyl-CoA. 2 Acetyl-CoA <=> CoA + Acetoacetyl-CoA (R00238, EC 2.3.1.9). Catalysed by acetyl-CoA C-acetyltransferase: TDEL0B01570 (TDEL_0B01570).
  Acetoacetyl-CoA + Acetyl-CoA => (S)-3-Hydroxy-3-methylglutaryl-CoA. (S)-3-Hydroxy-3-methylglutaryl-CoA + CoA <=> Acetyl-CoA + H2O + Acetoacetyl-CoA (R01978, EC 2.3.3.10). Catalysed by hydroxymethylglutaryl-CoA synthase: TDEL0B00330 (TDEL_0B00330).
  Pyruvate => (S)-2-Acetolactate. (S)-2-Acetolactate + CO2 <=> 2 Pyruvate (R00226, EC 2.2.1.6). Catalysed by acetolactate synthase I/II/III large subunit: TDEL0A02160 (TDEL_0A02160); acetolactate synthase I/III small subunit: TDEL0B06090 (TDEL_0B06090).
  (R)-Acetoin <=> (R,R)-Butane-2,3-diol. (R,R)-Butane-2,3-diol + NAD+ <=> (R)-Acetoin + NADH + H+ (R02946, EC 1.1.1.4). Catalysed by (R,R)-butanediol dehydrogenase / meso-butanediol dehydrogenase / diacetyl reductase: TDEL0H04460 (TDEL_0H04460).
  Diacetyl => (R)-Acetoin. (R)-Acetoin + NAD+ <=> Diacetyl + NADH + H+ (R02855, EC 1.1.1.303). Catalysed by (R,R)-butanediol dehydrogenase / meso-butanediol dehydrogenase / diacetyl reductase: TDEL0H04460.
  2-Oxoglutarate => 2-Hydroxyglutarate. 2-Hydroxyglutarate + FAD <=> 2-Oxoglutarate + FADH2 (R03534, EC 1.1.99.2). Catalysed by 2-hydroxyglutarate dehydrogenase: TDEL0G02630 (TDEL_0G02630).
  meso-2,3-Butanediol <=> (S)-Acetoin. meso-2,3-Butanediol + NAD+ <=> (S)-Acetoin + NADH + H+ (R10504, EC 1.1.1.-). Catalysed by (R,R)-butanediol dehydrogenase / meso-butanediol dehydrogenase / diacetyl reductase: TDEL0H04460.

Modules complete in this genome:
  GABA (gamma-Aminobutyrate) shunt (M00027)
